Glutathione metabolism in unclassified Clostridium (metagenomic species pangenome msp_1677)
Subsystem of Gut microbiome atlas model msp_1677, a genome-scale metabolic model of unclassified Clostridium (metagenomic species pangenome msp_1677). It holds 8 reactions.
The model file names no subsystems; reactions are grouped by the subsystem or pathway that their identifiers have in BiGG, VMH, KEGG or MetaCyc, so a group may be only a fragment of its pathway.

- NADP + Isocitrate -> NADPH + CO2 + 2-Oxoglutarate in the cytosol. Isocitrate:NADP+ oxidoreductase (decarboxylating) (EC 1.1.1.42), no gene assigned.
- H2O + GSH <-> L-Glutamate + Cys-Gly in the cytosol. glutathione hydralase (periplasmic) (EC 2.3.2.2, 3.4.11.4), no gene assigned.
- ATP + L-Glutamate + L-Cysteine -> ADP + Phosphate + H+ + gamma-Glutamylcysteine in the cytosol. L-Glutamate:L-cysteine gamma-ligase (ADP-forming) (EC 6.3.2.2), no gene assigned.
- H2O + Cys-Gly <-> Glycine + L-Cysteine in the cytosol. membrane alanyl aminopeptidase (EC 3.4.11.2, 3.4.11.1, 3.4.11.23, 3.4.13.3), no gene assigned.
- GSH + L-Amino acid <-> Cys-Gly + (5-L-Glutamyl)-L-amino acid in the cytosol. (5-Glutamyl)-peptide:amino-acid 5-glutamyltransferase (EC 2.3.2.2), no gene assigned.
- S-Adenosylmethioninamine + Cadaverine -> H+ + 5-Methylthioadenosine + Aminopropylcadaverine in the cytosol. S-adenosylmethioninamine:cadaverine 3-aminopropyltransferase (EC 2.5.1.16), no gene assigned.
- H2O + 2'-Deoxyribonucleoside diphosphate + Tryparedoxin disulfide -> 2 H+ + Ribonucleoside diphosphate + Tryparedoxin in the cytosol. 2'-deoxyribonucleoside-diphosphate:tryparedoxin-disulfide (EC 1.17.4.1), no gene assigned.
- TSH + Ribonucleoside diphosphate -> H2O + TSST + 2'-Deoxyribonucleoside diphosphate in the cytosol. 2'-deoxyribonucleoside-diphosphate:trypanothione-disulfide (EC 1.17.4.1), no gene assigned.